Organism: Mycolicibacterium sphagni. Proteins placed by automatic annotation (unreviewed entries).

Sub-pathway: FMN from riboflavin (ATP route)
Step 1 of 1: riboflavin kinase (EC 2.7.1.26); FAD synthase (EC 2.7.7.2). Genes: ribF (CG716_02095, A0A255DRL9)
  riboflavin + ATP = FMN + ADP + H(+) [RHEA:14357]
  FMN + ATP + H(+) = FAD + diphosphate [RHEA:17237]

Pathway: FMN biosynthesis (cofactor biosynthesis) in Mycolicibacterium sphagni.
